Organism: Methylophilus rhizosphaerae. Proteins placed by automatic annotation (unreviewed entries).

Other members. Genes: lspA (SAMN05192566_2485, A0A1G9EVW3)

Pathway: lipoprotein biosynthesis (signal peptide cleavage) (protein modification) in Methylophilus rhizosphaerae.
